# Protein homeostasis > ubiquitin-proteasome system > membrane-associated protein degradation > ER-associated protein degradation (ERAD) > HRD1 E3 ubiquitin ligase complex > adaptor protein component HRD3

Organism: Chara braunii
Source: MapMan bin assignment (PLAZA 5.0)

Genes assigned to this bin (1):
- CBR_g40334

Identifier: 19.2.4.2.1.3
Parent bin: Protein homeostasis > ubiquitin-proteasome system > membrane-associated protein degradation > ER-associated protein degradation (ERAD) > HRD1 E3 ubiquitin ligase complex
